Organism: Populus trichocarpa
Source: PlantRegMap
Method: promoter motif matches that lie in conserved elements or pass the FunTFBS conservation filter

Targets with a functional binding site (FunTFBS) (319):
Potri.014G192300, Potri.004G091200, Potri.013G098700, Potri.002G258600, Potri.007G066500, Potri.005G024400, Potri.014G034600, Potri.005G221900, Potri.004G188700, Potri.009G117700, Potri.014G098400, Potri.004G123900, Potri.001G391100, Potri.015G141800, Potri.014G036400, Potri.019G029400, Potri.012G071900, Potri.005G082200, Potri.008G047900, Potri.T002500, Potri.001G333100, Potri.004G046400, Potri.001G048300, Potri.001G293100, Potri.010G068800,
Potri.002G144900, Potri.001G279200, Potri.006G068700, Potri.004G217900, Potri.012G037900, Potri.008G002800, Potri.015G094000, Potri.016G011300, Potri.012G064200, Potri.T114500, Potri.010G180200, Potri.003G192100, Potri.006G117700, Potri.001G083000, Potri.015G124800, Potri.001G129100, Potri.004G046100, Potri.019G062200, Potri.006G257500, Potri.008G014900, Potri.005G226300, Potri.013G015600, Potri.008G056000, Potri.006G213800, Potri.007G027100,
Potri.001G128700, Potri.009G019800, Potri.012G095900, Potri.010G066600, Potri.001G208700, Potri.008G080900, Potri.012G091200, Potri.010G177600, Potri.015G115300, Potri.014G072800, Potri.013G067200, Potri.009G131900, Potri.005G000400, Potri.006G144900, Potri.019G123600, Potri.001G316700, Potri.004G132200, Potri.006G110500, Potri.009G045000, Potri.004G051000, Potri.001G107600, Potri.002G030700, Potri.005G235200, Potri.001G031900, Potri.018G054400,
Potri.010G064800, Potri.006G197300, Potri.017G001100, Potri.001G125800, Potri.001G188300, Potri.T146200, Potri.002G164900, Potri.001G271200, Potri.005G128500, Potri.001G081300, Potri.013G016100, Potri.008G080800, Potri.008G159500, Potri.005G006100, Potri.006G196600, Potri.T171000, Potri.002G124900, Potri.009G069200, Potri.017G126100, Potri.008G152800, Potri.015G004000, Potri.011G163400, Potri.016G072500, Potri.015G069900, Potri.015G061800,
Potri.017G033200, Potri.003G110100, Potri.002G077400, Potri.018G102800, Potri.006G132500, Potri.013G032000, Potri.T140000, Potri.011G125700, Potri.002G251400, Potri.001G047300, Potri.013G105600, Potri.001G317100, Potri.016G006400, Potri.005G050500, Potri.001G410400, Potri.001G274700, Potri.006G257600, Potri.014G090700, Potri.002G100700, Potri.009G168600, Potri.018G040200, Potri.006G145100, Potri.005G077000, Potri.007G133400, Potri.002G137100,
Potri.012G074400, Potri.007G126500, Potri.T139700, Potri.008G005100, Potri.003G053300, Potri.014G062000, Potri.001G444900, Potri.014G039800, Potri.001G131200, Potri.016G131200, Potri.010G234300, Potri.009G065300, Potri.001G037600, Potri.001G067700, Potri.001G097600, Potri.015G016600, Potri.018G084000, Potri.006G237200, Potri.004G222100, Potri.013G045200, Potri.014G141400, Potri.T050600, Potri.014G018800, Potri.007G035900, Potri.007G093300,
Potri.008G142200, Potri.015G137800, Potri.006G019800, Potri.014G086500, Potri.009G115200, Potri.002G198500, Potri.005G022600, Potri.010G029600, Potri.005G218700, Potri.015G070200, Potri.002G140200, Potri.011G069500, Potri.019G015500, Potri.010G218900, Potri.003G112800, Potri.004G028100, Potri.014G182400, Potri.011G145000, Potri.014G124800, Potri.002G023000, Potri.010G056500, Potri.007G077600, Potri.005G229400, Potri.010G244700, Potri.011G142300,
Potri.014G111700, Potri.010G231200, Potri.005G000700, Potri.012G122300, Potri.003G175700, Potri.014G120600, Potri.018G038700, Potri.005G223200, Potri.002G014400, Potri.002G195500, Potri.005G138100, Potri.012G038500, Potri.001G186500, Potri.004G199200, Potri.T064100, Potri.008G069100, Potri.002G259000, Potri.001G047400, Potri.005G086900, Potri.010G116500, Potri.007G145300, Potri.019G089400, Potri.005G007200, Potri.017G084800, Potri.012G118700,
Potri.018G045100, Potri.014G162300, Potri.004G141400, Potri.010G202600, Potri.003G091900, Potri.014G182200, Potri.012G101200, Potri.003G083800, Potri.006G115700, Potri.003G195300, Potri.011G052400, Potri.010G005600, Potri.012G139400, Potri.004G018800, Potri.013G146300, Potri.001G135900, Potri.005G190100, Potri.001G026900, Potri.001G266500, Potri.015G059800, Potri.007G108100, Potri.001G007300, Potri.002G081300, Potri.012G067700, Potri.002G029100,
Potri.004G084200, Potri.010G136100, Potri.004G188600, Potri.001G085300, Potri.015G129300, Potri.016G117200, Potri.001G120200, Potri.005G234300, Potri.012G091400, Potri.001G261900, Potri.014G129200, Potri.014G130600, Potri.009G050900, Potri.001G150800, Potri.002G018600, Potri.012G092900, Potri.001G312900, Potri.003G085900, Potri.001G327600, Potri.002G170600, Potri.010G204800, Potri.016G111400, Potri.015G027300, Potri.016G099700, Potri.001G258300,
Potri.004G147800, Potri.009G116200, Potri.010G054700, Potri.018G111400, Potri.002G224400, Potri.005G227700, Potri.002G054000, Potri.001G102400, Potri.014G126500, Potri.007G147000, Potri.001G325400, Potri.013G105100, Potri.012G007400, Potri.005G194200, Potri.001G019800, Potri.001G212100, Potri.016G062900, Potri.006G102700, Potri.011G157700, Potri.003G048900, Potri.018G047300, Potri.003G092800, Potri.006G000500, Potri.008G046700, Potri.011G084400,
Potri.006G209300, Potri.001G016100, Potri.003G049000, Potri.T135400, Potri.001G457500, Potri.006G231300, Potri.005G050600, Potri.003G182200, Potri.008G111100, Potri.005G012400, Potri.002G167300, Potri.008G145600, Potri.001G468400, Potri.015G066500, Potri.017G113300, Potri.013G059200, Potri.004G018000, Potri.006G205600, Potri.001G142300, Potri.013G004400, Potri.019G132800, Potri.016G103300, Potri.005G058000, Potri.009G170100, Potri.008G204300,
Potri.004G047600, Potri.003G157600, Potri.005G060700, Potri.006G231400, Potri.001G288600, Potri.018G103500, Potri.014G166400, Potri.012G115900, Potri.013G050600, Potri.019G048200, Potri.013G105000, Potri.012G075900, Potri.001G083900, Potri.008G082000, Potri.007G016200, Potri.T137300, Potri.T003400, Potri.005G174600, Potri.001G316500

Targets with a motif in a conserved element (495):
Potri.001G001300, Potri.001G013300, Potri.001G021400, Potri.001G023100, Potri.001G029600, Potri.001G032900, Potri.001G035800, Potri.001G055700, Potri.001G063100, Potri.001G096200, Potri.001G106100, Potri.001G107700, Potri.001G109200, Potri.001G115800, Potri.001G131100, Potri.001G132200, Potri.001G133400, Potri.001G152900, Potri.001G156600, Potri.001G167800, Potri.001G177500, Potri.001G181900, Potri.001G182600, Potri.001G183800, Potri.001G205400,
Potri.001G209800, Potri.001G217500, Potri.001G229800, Potri.001G239800, Potri.001G242700, Potri.001G243000, Potri.001G243400, Potri.001G255900, Potri.001G256300, Potri.001G257800, Potri.001G258900, Potri.001G269800, Potri.001G276200, Potri.001G289900, Potri.001G295600, Potri.001G300100, Potri.001G306100, Potri.001G314100, Potri.001G317300, Potri.001G326300, Potri.001G367900, Potri.001G370900, Potri.001G371600, Potri.001G376300, Potri.001G407100,
Potri.001G407300, Potri.001G442900, Potri.001G448100, Potri.001G460000, Potri.001G460100, Potri.001G472400, Potri.002G004700, Potri.002G015900, Potri.002G020200, Potri.002G036500, Potri.002G039100, Potri.002G039300, Potri.002G044200, Potri.002G064600, Potri.002G068600, Potri.002G069200, Potri.002G072000, Potri.002G081000, Potri.002G084700, Potri.002G086100, Potri.002G104500, Potri.002G115300, Potri.002G122600, Potri.002G124000, Potri.002G128100,
Potri.002G129400, Potri.002G137600, Potri.002G143600, Potri.002G147200, Potri.002G173400, Potri.002G182300, Potri.002G199600, Potri.002G204400, Potri.002G213100, Potri.002G217800, Potri.002G222900, Potri.002G224000, Potri.002G236800, Potri.002G243300, Potri.002G244300, Potri.002G254400, Potri.003G003500, Potri.003G022000, Potri.003G033100, Potri.003G037000, Potri.003G040000, Potri.003G043400, Potri.003G090700, Potri.003G095100, Potri.003G095200,
Potri.003G122700, Potri.003G144000, Potri.003G147900, Potri.003G157000, Potri.003G179100, Potri.003G194900, Potri.003G203100, Potri.003G209800, Potri.003G214500, Potri.004G002400, Potri.004G044300, Potri.004G062900, Potri.004G071100, Potri.004G072000, Potri.004G091400, Potri.004G096700, Potri.004G108200, Potri.004G128600, Potri.004G136400, Potri.004G149400, Potri.004G218600, Potri.004G218800, Potri.005G003400, Potri.005G015600, Potri.005G039500,
Potri.005G049200, Potri.005G057200, Potri.005G062500, Potri.005G066600, Potri.005G067100, Potri.005G076900, Potri.005G080100, Potri.005G084000, Potri.005G086000, Potri.005G110300, Potri.005G112800, Potri.005G132300, Potri.005G132500, Potri.005G132700, Potri.005G132800, Potri.005G132900, Potri.005G133100, Potri.005G135000, Potri.005G145500, Potri.005G160200, Potri.005G160500, Potri.005G165200, Potri.005G172300, Potri.005G176500, Potri.005G177000,
Potri.005G178500, Potri.005G186900, Potri.005G208900, Potri.005G209000, Potri.005G212800, Potri.005G213000, Potri.005G237100, Potri.006G005800, Potri.006G022100, Potri.006G029100, Potri.006G040700, Potri.006G042000, Potri.006G044800, Potri.006G050700, Potri.006G052500, Potri.006G053100, Potri.006G059000, Potri.006G062300, Potri.006G067900, Potri.006G073900, Potri.006G090000, Potri.006G091500, Potri.006G091600, Potri.006G104700, Potri.006G122400,
Potri.006G130000, Potri.006G139800, Potri.006G154500, Potri.006G158000, Potri.006G160100, Potri.006G188700, Potri.006G188900, Potri.006G189900, Potri.006G218200, Potri.006G242900, Potri.006G243100, Potri.006G249000, Potri.006G252400, Potri.006G257900, Potri.006G264700, Potri.006G264800, Potri.006G271400, Potri.006G280200, Potri.007G017500, Potri.007G019000, Potri.007G020900, Potri.007G027000, Potri.007G027500, Potri.007G035200, Potri.007G039700,
Potri.007G052200, Potri.007G053600, Potri.007G067800, Potri.007G068400, Potri.007G079400, Potri.007G087700, Potri.007G089800, Potri.007G093800, Potri.007G101900, Potri.007G105000, Potri.007G122000, Potri.008G010700, Potri.008G010900, Potri.008G014800, Potri.008G015400, Potri.008G045600, Potri.008G051900, Potri.008G062700, Potri.008G065500, Potri.008G071300, Potri.008G077500, Potri.008G110100, Potri.008G116000, Potri.008G126700, Potri.008G131700,
Potri.008G135700, Potri.008G139000, Potri.008G141000, Potri.008G152100, Potri.008G154200, Potri.008G154300, Potri.008G165700, Potri.008G166000, Potri.008G175100, Potri.008G186100, Potri.008G189700, Potri.008G191600, Potri.008G207300, Potri.008G208700, Potri.008G210300, Potri.008G216600, Potri.008G217900, Potri.008G222000, Potri.008G223900, Potri.008G224400, Potri.008G224500, Potri.008G224600, Potri.009G005900, Potri.009G011800, Potri.009G019900,
Potri.009G020300, Potri.009G034900, Potri.009G044100, Potri.009G062200, Potri.009G062500, Potri.009G076100, Potri.009G084700, Potri.009G093000, Potri.009G093400, Potri.009G096800, Potri.009G097200, Potri.009G111300, Potri.009G120100, Potri.009G140300, Potri.009G154400, Potri.009G161900, Potri.009G169600, Potri.010G006300, Potri.010G011800, Potri.010G048600, Potri.010G051200, Potri.010G051300, Potri.010G052200, Potri.010G062400, Potri.010G066800,
Potri.010G072900, Potri.010G075000, Potri.010G077900, Potri.010G086800, Potri.010G086900, Potri.010G088300, Potri.010G117800, Potri.010G118100, Potri.010G119700, Potri.010G121300, Potri.010G124900, Potri.010G125000, Potri.010G127700, Potri.010G134900, Potri.010G157000, Potri.010G169100, Potri.010G174700, Potri.010G176200, Potri.010G181800, Potri.010G184600, Potri.010G187100, Potri.010G189400, Potri.010G197600, Potri.010G197700, Potri.010G203300,
Potri.010G203800, Potri.010G214900, Potri.010G215800, Potri.010G228600, Potri.010G230700, Potri.010G246500, Potri.011G007400, Potri.011G008300, Potri.011G011100, Potri.011G015600, Potri.011G032400, Potri.011G042200, Potri.011G046700, Potri.011G053900, Potri.011G065900, Potri.011G066600, Potri.011G069600, Potri.011G072000, Potri.011G074200, Potri.011G074300, Potri.011G074900, Potri.011G075000, Potri.011G078200, Potri.011G086800, Potri.011G167700,
Potri.011G169100, Potri.012G015400, Potri.012G021900, Potri.012G031600, Potri.012G033800, Potri.012G035600, Potri.012G037800, Potri.012G039300, Potri.012G041200, Potri.012G053500, Potri.012G057100, Potri.012G064900, Potri.012G072000, Potri.012G092400, Potri.012G125300, Potri.012G130400, Potri.012G139500, Potri.012G142100, Potri.013G014900, Potri.013G023100, Potri.013G031800, Potri.013G035900, Potri.013G039400, Potri.013G070200, Potri.013G107300,
Potri.013G107400, Potri.013G108200, Potri.013G115500, Potri.013G134300, Potri.013G139500, Potri.013G139900, Potri.013G140100, Potri.013G140300, Potri.014G004700, Potri.014G006600, Potri.014G006800, Potri.014G010000, Potri.014G025200, Potri.014G045900, Potri.014G051500, Potri.014G052800, Potri.014G054700, Potri.014G066200, Potri.014G066900, Potri.014G074000, Potri.014G085400, Potri.014G096100, Potri.014G099000, Potri.014G124200, Potri.014G127100,
Potri.014G148100, Potri.014G165600, Potri.014G167800, Potri.014G181300, Potri.014G182600, Potri.014G185400, Potri.014G185600, Potri.014G185700, Potri.014G186600, Potri.014G192900, Potri.014G193400, Potri.015G016400, Potri.015G023300, Potri.015G027100, Potri.015G027600, Potri.015G037800, Potri.015G048000, Potri.015G059600, Potri.015G067800, Potri.015G071600, Potri.015G077100, Potri.015G093400, Potri.015G095700, Potri.015G121500, Potri.015G132200,
Potri.015G134100, Potri.015G142100, Potri.015G147200, Potri.016G002800, Potri.016G015000, Potri.016G029600, Potri.016G043900, Potri.016G046400, Potri.016G081300, Potri.016G086200, Potri.016G099000, Potri.016G100200, Potri.016G109800, Potri.016G121600, Potri.016G123800, Potri.016G133700, Potri.017G014500, Potri.017G014600, Potri.017G037500, Potri.017G046100, Potri.017G046400, Potri.017G060500, Potri.017G074200, Potri.017G079500, Potri.017G095000,
Potri.017G095100, Potri.017G114000, Potri.017G115700, Potri.017G116800, Potri.017G117300, Potri.017G133300, Potri.018G008000, Potri.018G023900, Potri.018G028700, Potri.018G030000, Potri.018G031100, Potri.018G032300, Potri.018G040100, Potri.018G042200, Potri.018G048700, Potri.018G053200, Potri.018G053700, Potri.018G066300, Potri.018G070900, Potri.018G071600, Potri.018G073700, Potri.018G074300, Potri.018G081300, Potri.018G083300, Potri.018G085300,
Potri.018G085400, Potri.018G101500, Potri.018G104300, Potri.018G111500, Potri.018G129800, Potri.018G139000, Potri.018G139300, Potri.018G139600, Potri.018G141200, Potri.018G145200, Potri.019G019100, Potri.019G025700, Potri.019G046400, Potri.019G051900, Potri.019G058100, Potri.019G061500, Potri.019G080900, Potri.019G108800, Potri.019G130300, Potri.019G131900, Potri.019G133200, Potri.T006600, Potri.T006700, Potri.T007000, Potri.T031900,
Potri.T044400, Potri.T051300, Potri.T062400, Potri.T064700, Potri.T069700, Potri.T107800, Potri.T111300, Potri.T120700, Potri.T129800, Potri.T140800, Potri.T140900, Potri.T141000, Potri.T141200, Potri.T154800, Potri.T159800, Potri.T159900, Potri.T161500, Potri.T165700, Potri.T168100, Potri.T169800

Regulon: Potri.004G051800 targets
